PlantSEED subsystem: UDP-L-rhamnose Biosynthesis

Organism: Zea mays. PlantSEED functional roles with their genes and reactions; genes were assigned by protein similarity to curated Arabidopsis enzymes.

UDP-glucose 4,6-dehydratase (EC 4.2.1.76)
  genes: sm1 (GRMZM2G031311_P02), LOC100285088 (GRMZM2G166767_P01), LOC103634467 (GRMZM2G044281_P01), GRMZM5G878607_P01, GRMZM2G436929_P01, AC177838.2_FGP012
  UDP-glucose => H2O + UDP-4-oxo-6-deoxy-D-glucose
UDP-4-dehydro-rhamnose reductase (EC 1.1.1.-)
  genes: sm1 (GRMZM2G031311_P02), LOC100285088 (GRMZM2G166767_P01), LOC103634467 (GRMZM2G044281_P01), GRMZM5G878607_P01, GRMZM2G436929_P01, AC177838.2_FGP012, LOC100286359 (GRMZM2G072911_P01)
  NADPH + H+ + UDP-4-oxo-6-deoxy-D-glucose <=> NADP + UDP-L-rhamnose

Class: Carbohydrates

MetaCyc pathways covered: UDP-β-L-rhamnose biosynthesis